# Arginine and proline metabolism - Halobacterium sp. DL1
KEGG pathway hdl00330
Organism: Halobacterium sp. DL1 (Prokaryotes > Archaea > Methanobacteriota > Halobacterium)
Genes are placed on KEGG's reference pathway by orthology. The organism may not use every step.
Class: Metabolism > Amino acid metabolism

Polyamine biosynthesis, arginine => agmatine => putrescine => spermidine (module M00133, partly present):
Step 1: L-Arginine => Agmatine. L-Arginine <=> Agmatine + CO2 (R00566, EC 4.1.1.19). Catalysed by arginine decarboxylase: HALDL1_14920.
Step 2: Agmatine => Putrescine. Agmatine + H2O <=> Putrescine + Urea (R01157, EC 3.5.3.11). Catalysed by agmatinase: HALDL1_11255, HALDL1_13455, HALDL1_13810.
Step 3: New starting compound: S-Adenosyl-L-methionine => S-Adenosylmethioninamine. Reaction R00178. No gene is listed for this step.
Step 4: S-Adenosylmethioninamine + Putrescine => Spermidine. Reaction R01920. No gene is listed for this step.

Further reactions:
- N4-Acetylaminobutanal => 4-Acetamidobutanoate. N4-Acetylaminobutanal + NAD+ + H2O <=> 4-Acetamidobutanoate + NADH + H+ (R05050, EC 1.2.1.3). Catalysed by aldehyde dehydrogenase (NAD+): HALDL1_02675, HALDL1_08285, HALDL1_12375, HALDL1_15555.
- L-Proline => (S)-1-Pyrroline-5-carboxylate. L-Proline + Quinone <=> (S)-1-Pyrroline-5-carboxylate + Hydroquinone (R01253, EC 1.5.5.2). Catalysed by proline dehydrogenase: HALDL1_15500.
- L-Arginine => L-Ornithine. L-Arginine + H2O <=> L-Ornithine + Urea (R00551, EC 3.5.3.1). Catalysed by arginase: HALDL1_08630.
- 4-Guanidinobutanamide => 4-Guanidinobutanoate. 4-Guanidinobutanamide + H2O <=> 4-Guanidinobutanoate + Ammonia (R03180, EC 3.5.1.4). Catalysed by amidase: HALDL1_04305, HALDL1_10345.
- 4-Aminobutyraldehyde => 4-Aminobutanoate. 4-Aminobutyraldehyde + NADP+ + H2O <=> 4-Aminobutanoate + NADPH + H+ (R01986, EC 1.2.1.3). Catalysed by aldehyde dehydrogenase (NAD+): HALDL1_02675, HALDL1_08285, HALDL1_12375, HALDL1_15555.
- 4-Aminobutyraldehyde => 4-Aminobutanoate. 4-Aminobutyraldehyde + NAD+ + H2O <=> 4-Aminobutanoate + NADH + H+ (R02549, EC 1.2.1.3). Catalysed by aldehyde dehydrogenase (NAD+): HALDL1_02675, HALDL1_08285, HALDL1_12375, HALDL1_15555.
- Creatinine <=> Creatine. Creatinine + H2O <=> Creatine (R01884, EC 3.5.2.10). Catalysed by creatinine amidohydrolase: HALDL1_04010, HALDL1_11300, HALDL1_13825.
- Creatinine => N-Methylhydantoin. Creatinine + H2O <=> N-Methylhydantoin + Ammonia (R02922, EC 3.5.4.21). Catalysed by cytosine/creatinine deaminase: HALDL1_11470.
- N-Methylhydantoin <=> N-Carbamoylsarcosine. ATP + N-Methylhydantoin + 2 H2O <=> ADP + Orthophosphate + N-Carbamoylsarcosine (R03187, EC 3.5.2.14). Catalysed by N-methylhydantoinase A: HALDL1_03940, HALDL1_05315; N-methylhydantoinase B: HALDL1_03935, HALDL1_03975, HALDL1_05310.
- L-erythro-4-Hydroxyglutamate => (4R)-4-Hydroxy-2-oxoglutarate. L-erythro-4-Hydroxyglutamate + 2-Oxoglutarate <=> (4R)-4-Hydroxy-2-oxoglutarate + L-Glutamate (R05052, EC 2.6.1.1). Catalysed by aspartate aminotransferase: HALDL1_06655, HALDL1_07340.
- Peptide => L-Proline. Peptide + H2O <=> L-Proline + Peptide (R00135, EC 3.4.11.5). Catalysed by proline iminopeptidase: HALDL1_12750.
